One subsystem of 16bestgem Ascophyllum nodosum MALE, a genome-scale metabolic model of Ascophyllum nodosum: 3 reactions and 2 genes.

- 1-oleoyl-2-palmitoyl-phosphatidylglycerol + 2 a reduced ferredoxin [iron-sulfur] cluster + 2 H+ + dioxygen → 1-oleoyl-2-(3E)-hexadecenoyl-phosphatidylglycerol + 2 H2O + 2 an oxidized ferredoxin [iron-sulfur] cluster in the cytosol. RXN-1725, encoded by (A_nodosum_M_contig175_10_2) or (A_nodosum_M_contig135_22_1).
- 1-linoleoyl-2-palmitoyl-phosphatidylglycerol + dioxygen + 2 a reduced ferredoxin [iron-sulfur] cluster + 2 H+ → 1-linoleoyl-2-(3E)-hexadecenoyl-phosphatidylglycerol + 2 H2O + 2 an oxidized ferredoxin [iron-sulfur] cluster in the cytosol. RXN-8318, encoded by (A_nodosum_M_contig135_22_1) or (A_nodosum_M_contig175_10_2).
- 1-α-linolenoyl-2-palmitoyl-phosphatidylglycerol + dioxygen + 2 a reduced ferredoxin [iron-sulfur] cluster + 2 H+ → 1-α-linolenoyl-2-(3E)-hexadecenoyl-phosphatidylglycerol + 2 H2O + 2 an oxidized ferredoxin [iron-sulfur] cluster in the cytosol. RXN-8319, encoded by (A_nodosum_M_contig135_22_1) or (A_nodosum_M_contig175_10_2).

Subsystem: phospholipid desaturation